Protein lipoylation via endogenous pathway in Ferrimonas aestuarii

Class: Protein modification. Proteins placed by automatic annotation (unreviewed entries).

Sub-pathway: protein N(6)-(lipoyl)lysine from octanoyl-[acyl-carrier-protein]
Step 1 of 2: lipoyl(octanoyl) transferase (EC 2.3.1.181). Genes: lipB (FCL42_21320, A0A4U1BDP0)
  octanoyl-[ACP] + L-lysyl-[protein] = N(6)-octanoyl-L-lysyl-[protein] + holo-[ACP] + H(+) [RHEA:17665]
Step 2 of 2: lipoyl synthase (EC 2.8.1.8). Genes: lipA (FCL42_21325, A0A4U1BEN4)
  [[Fe-S] cluster scaffold protein carrying a second [4Fe-4S](2+) cluster] + N(6)-octanoyl-L-lysyl-[protein] + 2 oxidized [2Fe-2S]-[ferredoxin] + 2 S-adenosyl-L-methionine + 4 H(+) = [[Fe-S] cluster scaffold protein] + N(6)-[(R)-dihydrolipoyl]-L-lysyl-[protein] + 4 Fe(3+) + 2 hydrogen sulfide + 2 5'-deoxyadenosine + 2 L-methionine + 2 reduced [2Fe-2S]-[ferredoxin] [RHEA:16585]
